One subsystem of Gut microbiome atlas model msp_0509, a genome-scale metabolic model of Evtepia gabavorus (metagenomic species pangenome msp_0509): 6 reactions.
The model file names no subsystems; reactions are grouped by the subsystem or pathway that their identifiers have in BiGG, VMH, KEGG or MetaCyc, so a group may be only a fragment of its pathway.

reaction | equation | compartment | EC | gene rule | PMID
L-Aspartate 1-carboxy-lyase | L-Aspartate + H+ → CO2 + beta-Alanine | cytosol | 4.1.1.11, 4.1.1.15 | - | -
3-Aminopropanoate:2-oxoglutarate aminotransferase | 2-Oxoglutarate + beta-Alanine ⇌ L-Glutamate + 3-Oxopropanoate | cytosol | 2.6.1.19, 2.6.1.55 | - | -
(R)-Pantoate:beta-alanine ligase (AMP-forming) | ATP + beta-Alanine + Pantoate → PPi + AMP + PAN | cytosol | 6.3.2.1 | - | -
beta-Aminopropion aldehyde:NAD+ oxidoreductase | H2O + NAD + 3-Aminopropanal → NADH + 2 H+ + beta-Alanine | cytosol | 1.2.1.3 | - | -
3-Hydroxypropionyl-CoA hydro-lyase | 3-Hydroxypropanoyl-CoA ⇌ H2O + Acrylyl-CoA | cytosol | 4.2.1.17 | - | -
Propanoyl-CoA:(acceptor) 2,3-oxidoreductase | Acrylyl-CoA + FADH2 → FAD + Propionyl-CoA | cytosol | 1.3.99.3 | - | -

Subsystem: beta-Alanine metabolism